UDP-N-acetyl-alpha-D-glucosamine biosynthesis in Akanthomyces lecanii

Class: Nucleotide-sugar biosynthesis. Proteins placed by automatic annotation (unreviewed entries).

Sub-pathway: N-acetyl-alpha-D-glucosamine 1-phosphate from alpha-D-glucosamine 6-phosphate (route I)
Step 1 of 2: glucosamine-phosphate N-acetyltransferase (EC 2.3.1.4). Genes: LLEC1_01850 (A0A179I133), LLEC1_05864 (A0A179IG23), LLEC1_03250 (A0A179IJB5)
  D-glucosamine 6-phosphate + acetyl-CoA = N-acetyl-D-glucosamine 6-phosphate + CoA + H(+) [RHEA:10292]
Step 2 of 2: phosphoacetylglucosamine mutase (EC 5.4.2.3). Genes: LLEC1_07827 (A0A179I636)
  N-acetyl-alpha-D-glucosamine 1-phosphate = N-acetyl-D-glucosamine 6-phosphate [RHEA:23804]

Sub-pathway: alpha-D-glucosamine 6-phosphate from D-fructose 6-phosphate
Step 1 of 1: glutamine--fructose-6-phosphate transaminase (isomerizing) (EC 2.6.1.16). Genes: LLEC1_02020 (A0A179I4K3)
  D-fructose 6-phosphate + L-glutamine = D-glucosamine 6-phosphate + L-glutamate [RHEA:13237]
